Pathway: Peroxisome - Sulfurimonas marina
KEGG pathway smax04146
Organism: Sulfurimonas marina (Prokaryotes > Bacteria > Campylobacterota > Sulfurimonas)
Projected from a reference pathway through KEGG orthologs, so not all of it need apply to this organism.
Only part of this genome's gene assignments is listed here.
Class: Cellular Processes > Transport and catabolism

[Genes]
  FJR03_05955: NADP-dependent isocitrate dehydrogenase [K00031; EC 1.1.1.42]
  FJR03_06475: long-chain fatty acid--CoA ligase [K01897; EC 6.2.1.3]
  FJR03_03490: superoxide dismutase [K04564; EC 1.15.1.1]
